Betaine biosynthesis via choline pathway in Tamaricihabitans halophyticus

Class: Amine and polyamine biosynthesis. Proteins placed by automatic annotation (unreviewed entries).

Sub-pathway: betaine aldehyde from choline (cytochrome c reductase route)
Step 1 of 1: choline dehydrogenase (EC 1.1.99.1). Genes: EV191_104138 (A0A4R2R268)
  choline + A = betaine aldehyde + AH2 [RHEA:17433]
